# autosomal recessive nonsyndromic deafness 101

Organism: Mus musculus
Source: Rat Genome Database disease ontology annotations
Evidence codes: ISO sequence orthology

An autosomal recessive nonsyndromic deafness that has material basis in mutation in the GRXCR2 gene on chromosome 5q32.

Genes annotated directly (1):
- Grxcr2 (glutaredoxin, cysteine rich 2): ISO from OMIM; ISO from ClinVar PMID:25741868

Identifier: DOID:0110462
Synonyms: autosomal recessive deafness 101; AUTOSOMAL RECESSIVE NONSYNDROMIC HEARING LOSS 101; DEAFNESS, AUTOSOMAL RECESSIVE 101; DFNB101; GRXCR2-related condition
Parent terms: is a autosomal recessive nonsyndromic deafness
